Fatty acids biosynthesis in Gordonibacter urolithinfaciens DSM 27213T

Genome GCF_900199375.1 (Actinomycetota); 12 of 15 orthologous groups present.

- AccA, Acetyl-CoA carboxylase alpha subunit (COG0825; EC 6.4.1.2): BN3560_RS01900 (WP_096226826.1, 854 aa)
  hydrogencarbonate + acetyl-CoA + ATP = malonyl-CoA + ADP + phosphate + H(+)
- AccB, Biotin carboxyl carrier protein (COG0511): BN3560_RS04835 (WP_096227212.1, 630 aa), BN3560_RS08175 (WP_087191742.1, 155 aa)
- AccC, Biotin carboxylase (COG0439; EC 6.3.4.14): BN3560_RS02100 (WP_096228553.1, 381 aa)
  N(6)-biotinyl-L-lysyl-[protein] + hydrogencarbonate + ATP = N(6)-carboxybiotinyl-L-lysyl-[protein] + ADP + phosphate + H(+)
- AccD, Acetyl-CoA carboxylase beta subunit (COG0777; EC 6.4.1.2): BN3560_RS01900 (WP_096226826.1, 854 aa)
  hydrogencarbonate + acetyl-CoA + ATP = malonyl-CoA + ADP + phosphate + H(+)
- FabD, Malonyl CoA-acyl carrier protein transacylase (COG0331; EC 2.3.1.39): BN3560_RS01920 (WP_096228550.1, 306 aa)
  holo-[ACP] + malonyl-CoA = malonyl-[ACP] + CoA
- FabH, 3-oxoacyl-[acyl-carrier-protein] synthase III (COG0332; EC 2.3.1.41;EC 2.3.1.180): BN3560_RS08755 (WP_096227755.1, 369 aa)
  a fatty acyl-[ACP] + malonyl-[ACP] + H(+) = a 3-oxoacyl-[ACP] + holo-[ACP] + CO2; malonyl-[ACP] + acetyl-CoA + H(+) = 3-oxobutanoyl-[ACP] + CO2 + CoA
- FabG, 3-oxoacyl-[acyl-carrier-protein] reductase (COG1028; EC 1.1.1.100): BN3560_RS01915 (WP_096226829.1, 254 aa), BN3560_RS02985 (WP_096226967.1, 292 aa), BN3560_RS04465 (WP_087191561.1, 259 aa), BN3560_RS09850 (WP_096227907.1, 265 aa), BN3560_RS12990 (WP_096228375.1, 260 aa)
  a (3R)-hydroxyacyl-[ACP] + NADP(+) = a 3-oxoacyl-[ACP] + NADPH + H(+)
- FabA, 3-hydroxymyristoyl/3-hydroxydecanoyl-[acyl carrier protein] dehydratase (COG0764; EC 4.2.1.59): BN3560_RS01905 (WP_096226827.1, 151 aa)
  a (3R)-hydroxyacyl-[ACP] = a (2E)-enoyl-[ACP] + H2O
- FabB, 3-oxoacyl-[acyl-carrier-protein] synthase (COG0304; EC 2.3.1.41): BN3560_RS01910 (WP_096226828.1, 429 aa)
  a fatty acyl-[ACP] + malonyl-[ACP] + H(+) = a 3-oxoacyl-[ACP] + holo-[ACP] + CO2
- CaiD, Enoyl-CoA hydratase/carnithine racemase (COG1024; EC 4.2.1.17;EC 4.2.1.149): BN3560_RS01215 (WP_096226681.1, 261 aa)
  (1) a 4-saturated-(3S)-3-hydroxyacyl-CoA = a (3E)-enoyl-CoA + H2O. (2) a (3S)-3-hydroxyacyl-CoA = a (2E)-enoyl-CoA + H2O; (R)-carnitinyl-CoA = crotonobetainyl-CoA + H2O
- CaiA, Acyl-CoA dehydrogenase (COG1960; EC 1.3.99.-): BN3560_RS01245 (WP_096226689.1, 383 aa), BN3560_RS10570 (WP_096228014.1, 381 aa)
- AcpP, Acyl carrier protein (COG0236): BN3560_RS01930 (WP_015539843.1, 72 aa), BN3560_RS09175 (WP_087189931.1, 72 aa), BN3560_RS13665 (WP_096228473.1, 84 aa)
Not found in this genome: FabI (COG0623), PaaJ (COG0183), FadB (COG1250)
